# Protein biosynthesis > organelle machinery > plastidial ribosome > large ribosomal subunit proteome > component psRPL13

Organism: Phyllostachys edulis
Source: MapMan bin assignment (PLAZA 5.0)

Genes assigned to this bin (1):
- PH02Gene15091

Identifier: 17.7.2.1.11
Parent bin: Protein biosynthesis > organelle machinery > plastidial ribosome > large ribosomal subunit proteome
